Organism: Gossypium hirsutum
Source: MapMan bin assignment (PLAZA 5.0)

Genes assigned to this bin (2):
- Gohir.A02G012500
- Gohir.D02G013300

MapMan bin: RNA processing > RNA modification > N6-threonylcarbamoylation > KEOPS/EKC threonylcarbamoyl-AMP synthase complex > component KAE1
Identifier: 16.5.2.2.1
Parent bin: RNA processing > RNA modification > N6-threonylcarbamoylation > KEOPS/EKC threonylcarbamoyl-AMP synthase complex
